Organism: Ureibacillus terrenus. Proteins placed by automatic annotation (unreviewed entries).

Sub-pathway: prephenate from chorismate
Step 1 of 1: chorismate mutase (EC 5.4.99.5). Genes: aroH (FKZ59_01300, A0A540V6H8)
  chorismate = prephenate [RHEA:13897]

Pathway: prephenate biosynthesis (metabolic intermediate biosynthesis) in Ureibacillus terrenus.
